Protoporphyrin-IX biosynthesis in Kribbella flavida DSM 17836

Class: Porphyrin-containing compound metabolism. Proteins placed by automatic annotation (unreviewed entries).

Sub-pathway: 5-aminolevulinate from L-glutamyl-tRNA(Glu)
Step 1 of 2: glutamyl-tRNA reductase (EC 1.2.1.70). Genes: hemA (Kfla_6376, D2PWZ6)
  (S)-4-amino-5-oxopentanoate + tRNA(Glu) + NADP(+) = L-glutamyl-tRNA(Glu) + NADPH + H(+) [RHEA:12344]
Step 2 of 2: glutamate-1-semialdehyde 2,1-aminomutase (EC 5.4.3.8). Genes: hemL (Kfla_6330, D2PWV2)
  (S)-4-amino-5-oxopentanoate = 5-aminolevulinate [RHEA:14265]

Sub-pathway: coproporphyrinogen-III from 5-aminolevulinate
Step 1 of 4: porphobilinogen synthase (EC 4.2.1.24). Genes: Kfla_6373 (D2PWZ3)
  2 5-aminolevulinate = porphobilinogen + 2 H2O + H(+) [RHEA:24064]
Step 2 of 4: hydroxymethylbilane synthase (EC 2.5.1.61). Genes: hemC (Kfla_6375, D2PWZ5)
  4 porphobilinogen + H2O = hydroxymethylbilane + 4 NH4(+) [RHEA:13185]
Step 4 of 4: uroporphyrinogen decarboxylase (EC 4.1.1.37). Genes: hemE (Kfla_3729, D2PNW6)
  uroporphyrinogen III + 4 H(+) = coproporphyrinogen III + 4 CO2 [RHEA:19865]
